Ectoine biosynthesis in Pseudonocardia endophytica

Class: Amine and polyamine biosynthesis. Proteins placed by automatic annotation (unreviewed entries).

Sub-pathway: L-ectoine from L-aspartate 4-semialdehyde
Step 1 of 3: diaminobutyrate--2-oxoglutarate transaminase (EC 2.6.1.76). Genes: EV378_3990 (A0A4R1HRN7)
  L-2,4-diaminobutanoate + 2-oxoglutarate = L-aspartate 4-semialdehyde + L-glutamate [RHEA:11160]
Step 2 of 3: diaminobutyrate acetyltransferase (EC 2.3.1.178). Genes: ectA (EV378_3989, A0A4R1HGQ6)
  L-2,4-diaminobutanoate + acetyl-CoA = (2S)-4-acetamido-2-aminobutanoate + CoA + H(+) [RHEA:16901]
Step 3 of 3: ectoine synthase (EC 4.2.1.108). Genes: ectC (EV378_3991, A0A4R1HGZ4)
  (2S)-4-acetamido-2-aminobutanoate = L-ectoine + H2O [RHEA:17281]
